GMP biosynthesis in Atlanticothrix silvestris CENA357

Class: Purine metabolism. Proteins placed by automatic annotation (unreviewed entries).

Sub-pathway: GMP from XMP (L-Gln route)
Step 1 of 1: GMP synthase (glutamine-hydrolyzing) (EC 6.3.5.2). Genes: guaA (I8751_24575, A0A8J7HHQ2)
  XMP + L-glutamine + ATP + H2O = GMP + L-glutamate + AMP + diphosphate + 2 H(+) [RHEA:11680]
